Chorismate biosynthesis in Botryotinia calthae

Class: Metabolic intermediate biosynthesis. Proteins placed by automatic annotation (unreviewed entries).

Sub-pathway: chorismate from D-erythrose 4-phosphate and phosphoenolpyruvate
Step 1 of 7: 3-deoxy-7-phosphoheptulonate synthase (EC 2.5.1.54). Genes: BOTCAL_0211g00080 (A0A4Y8D1F7)
  D-erythrose 4-phosphate + phosphoenolpyruvate + H2O = 7-phospho-2-dehydro-3-deoxy-D-arabino-heptonate + phosphate [RHEA:14717]
Step 6 of 7: 3-phosphoshikimate 1-carboxyvinyltransferase (EC 2.5.1.19); 3-dehydroquinate synthase (EC 4.2.3.4); 3-dehydroquinate dehydratase (EC 4.2.1.10); shikimate dehydrogenase (NADP(+)) (EC 1.1.1.25); shikimate kinase (EC 2.7.1.71). Genes: BOTCAL_0160g00150 (A0A4Y8D455)
  3-phosphoshikimate + phosphoenolpyruvate = 5-O-(1-carboxyvinyl)-3-phosphoshikimate + phosphate [RHEA:21256]
  7-phospho-2-dehydro-3-deoxy-D-arabino-heptonate = 3-dehydroquinate + phosphate [RHEA:21968]
  3-dehydroquinate = 3-dehydroshikimate + H2O [RHEA:21096]
  shikimate + NADP(+) = 3-dehydroshikimate + NADPH + H(+) [RHEA:17737]
  shikimate + ATP = 3-phosphoshikimate + ADP + H(+) [RHEA:13121]
Step 7 of 7: chorismate synthase (EC 4.2.3.5). Genes: BOTCAL_0047g00400 (A0A4Y8DBC2)
  5-O-(1-carboxyvinyl)-3-phosphoshikimate = chorismate + phosphate [RHEA:21020]
